Taurine and hypotaurine metabolism - Methylocystis bryophila
KEGG pathway mbry00430
Organism: Methylocystis bryophila (Prokaryotes > Bacteria > Alphaproteobacteria > Methylocystis)
The steps and any description are KEGG's general ones. This genome's genes are matched to them by orthology.
Class: Metabolism > Metabolism of other amino acids

[Phosphate acetyltransferase-acetate kinase pathway, acetyl-CoA => acetate (module M00579, complete in this genome)]
1) Acetyl-CoA <=> Acetyl phosphate. Acetyl-CoA + Orthophosphate <=> CoA + Acetyl phosphate (R00230, EC 2.3.1.8). Catalysed by phosphate acetyltransferase: B1812_05185.
2) Acetyl phosphate <=> Acetate. ATP + Acetate <=> ADP + Acetyl phosphate (R00315, EC 2.7.2.1). Catalysed by acetate kinase: B1812_12045.

[Further reactions]
* L-Glutamate => 2-Oxoglutarate. L-Glutamate + NAD+ + H2O <=> 2-Oxoglutarate + Ammonia + NADH + H+ (R00243, EC 1.4.1.2). Catalysed by glutamate dehydrogenase: B1812_16445.
* L-Alanine <=> Pyruvate. L-Alanine + NAD+ + H2O <=> Pyruvate + Ammonia + NADH + H+ (R00396, EC 1.4.1.1). Catalysed by alanine dehydrogenase: B1812_05090.

[Modules complete in this genome]
* Phosphate acetyltransferase-acetate kinase pathway, acetyl-CoA => acetate (M00579)
